Nucleotides in Pseudooceanicola nanhaiensis DSM 18065
Subsystem of EMBL GEMs Pseudooceanicola nanhaiensis DSM 18065, a genome-scale metabolic model of Pseudooceanicola nanhaiensis DSM 18065. It holds 4 reactions and 2 genes.
The model file names no subsystems; reactions are grouped by the subsystem or pathway that their identifiers have in BiGG, VMH, KEGG or MetaCyc, so a group may be only a fragment of its pathway.

1. Adenylate kinase (d form) (ADKd)
   DAMP + DATP <=> 2 DADP  (cytosol)
   Genes: Q344_RS0116795 [WP_028287780_1]

2. Adenylate kinase (CPK1)
   CMP + CTP <=> 2 CDP  (cytosol)
   Genes: Q344_RS0116795 [WP_028287780_1]

3. Adenylate kinase (CYTK2_1)
   CTP + DCMP <=> CDP + DCDP  (cytosol)
   Genes: Q344_RS0116795 [WP_028287780_1]

4. Sulfate adenylyltransferase (SADT), EC 2.7.7.4
   ATP + H+ + Sulfate => Adenosine 5'-phosphosulfate + Diphosphate  (cytosol)
   Genes: Q344_RS0109165 [WP_028286426_1]